A KEGG organism pathway
Organism: Mycolicibacterium alvei (Prokaryotes > Bacteria > Actinomycetota > Mycolicibacterium)
The steps and any description are KEGG's general ones. This genome's genes are matched to them by orthology.
Only part of this genome's gene assignments is listed here.

Reactions:
  2-Hydroxy-2,4-pentadienoate => 4-Hydroxy-2-oxopentanoate. 2-Hydroxy-2,4-pentadienoate + H2O <=> 4-Hydroxy-2-oxopentanoate (R02601, EC 4.2.1.80). Catalysed by 2-keto-4-pentenoate hydratase: MALV_42700.
  4-Hydroxy-2-oxopentanoate => Pyruvate + Acetaldehyde. Acetaldehyde + Pyruvate <=> 4-Hydroxy-2-oxopentanoate (R00750, EC 4.1.3.39). Catalysed by 4-hydroxy 2-oxovalerate aldolase: bphI-2 (MALV_42720).
  Acetaldehyde => Acetyl-CoA. Acetaldehyde + CoA + NAD+ <=> Acetyl-CoA + NADH + H+ (R00228, EC 1.2.1.10). Catalysed by acetaldehyde dehydrogenase: mhpF (MALV_42710).

This pathway is Dioxin degradation - Mycolicibacterium alvei.
KEGG pathway malv00621
Class: Metabolism > Xenobiotics biodegradation and metabolism

Dioxins and dioxin-like compounds, including PCDDs, PCDFs and PCBs, are persistent organic pollutants (POPs) that are resistant to environmental degradation. However, POPs can be degraded by certain microorganisms with acquisition of a novel set of enzymes, such as biphenyl degradation by Paraburkholderia xenovorans LB400 involving four novel enzymes encoded in operon-like structures. DDT, another POP, and carbazol are also known to be degraded in similar pathways.
